D-glucarate degradation in Phyllobacterium sophorae

Class: Carbohydrate acid metabolism. Proteins placed by automatic annotation (unreviewed entries).

Sub-pathway: 2,5-dioxopentanoate from D-glucarate
Step 2 of 2: 5-dehydro-4-deoxyglucarate dehydratase (EC 4.2.1.41). Genes: kdgD (CU103_08755, A0A2P7BFA1)
  5-dehydro-4-deoxy-D-glucarate + H(+) = 2,5-dioxopentanoate + CO2 + H2O [RHEA:24608]
